Protein homeostasis > ubiquitin-proteasome system > ubiquitin-fold protein conjugation > Cullin-based ubiquitylation complexes > CUL3-BTB E3 ubiquitin ligase complexes > BTB/POZ substrate adaptor activities
Aquilegia oxysepala, MapMan bin assignment (PLAZA 5.0)

Identifier: 19.2.2.8.2.2
Parent bin: Protein homeostasis > ubiquitin-proteasome system > ubiquitin-fold protein conjugation > Cullin-based ubiquitylation complexes > CUL3-BTB E3 ubiquitin ligase complexes
Child terms with annotated genes: Protein homeostasis > ubiquitin-proteasome system > ubiquitin-fold protein conjugation > Cullin-based ubiquitylation complexes > CUL3-BTB E3 ubiquitin ligase complexes > BTB/POZ substrate adaptor activities > substate adaptor (NPH3) (1); Protein homeostasis > ubiquitin-proteasome system > ubiquitin-fold protein conjugation > Cullin-based ubiquitylation complexes > CUL3-BTB E3 ubiquitin ligase complexes > BTB/POZ substrate adaptor activities > substrate adaptor (DOT3) (1); Protein homeostasis > ubiquitin-proteasome system > ubiquitin-fold protein conjugation > Cullin-based ubiquitylation complexes > CUL3-BTB E3 ubiquitin ligase complexes > BTB/POZ substrate adaptor activities > substrate adaptor (SETH6) (1); Protein homeostasis > ubiquitin-proteasome system > ubiquitin-fold protein conjugation > Cullin-based ubiquitylation complexes > CUL3-BTB E3 ubiquitin ligase complexes > BTB/POZ substrate adaptor activities > substate adaptor (LRB) (2); Protein homeostasis > ubiquitin-proteasome system > ubiquitin-fold protein conjugation > Cullin-based ubiquitylation complexes > CUL3-BTB E3 ubiquitin ligase complexes > BTB/POZ substrate adaptor activities > substate adaptor (FBL) (1); Protein homeostasis > ubiquitin-proteasome system > ubiquitin-fold protein conjugation > Cullin-based ubiquitylation complexes > CUL3-BTB E3 ubiquitin ligase complexes > BTB/POZ substrate adaptor activities > substate adaptor (BT) (6); Protein homeostasis > ubiquitin-proteasome system > ubiquitin-fold protein conjugation > Cullin-based ubiquitylation complexes > CUL3-BTB E3 ubiquitin ligase complexes > BTB/POZ substrate adaptor activities > substate adaptor (BPH1) (1); Protein homeostasis > ubiquitin-proteasome system > ubiquitin-fold protein conjugation > Cullin-based ubiquitylation complexes > CUL3-BTB E3 ubiquitin ligase complexes > BTB/POZ substrate adaptor activities > substrate adaptor (BPM) (3); Protein homeostasis > ubiquitin-proteasome system > ubiquitin-fold protein conjugation > Cullin-based ubiquitylation complexes > CUL3-BTB E3 ubiquitin ligase complexes > BTB/POZ substrate adaptor activities > substrate adaptor (AHT) (5); Protein homeostasis > ubiquitin-proteasome system > ubiquitin-fold protein conjugation > Cullin-based ubiquitylation complexes > CUL3-BTB E3 ubiquitin ligase complexes > BTB/POZ substrate adaptor activities > substrate adaptor (NPY) (2); Protein homeostasis > ubiquitin-proteasome system > ubiquitin-fold protein conjugation > Cullin-based ubiquitylation complexes > CUL3-BTB E3 ubiquitin ligase complexes > BTB/POZ substrate adaptor activities > substrate adaptor (NCL/NCH) (1)

Protein homeostasis > ubiquitin-proteasome system > ubiquitin-fold protein conjugation > Cullin-based ubiquitylation complexes > CUL3-BTB E3 ubiquitin ligase complexes > BTB/POZ substrate adaptor activities > substate adaptor (NPH3) (1):
Aqoxy6G01465

Protein homeostasis > ubiquitin-proteasome system > ubiquitin-fold protein conjugation > Cullin-based ubiquitylation complexes > CUL3-BTB E3 ubiquitin ligase complexes > BTB/POZ substrate adaptor activities > substrate adaptor (DOT3) (1):
Aqoxy2G03883

Protein homeostasis > ubiquitin-proteasome system > ubiquitin-fold protein conjugation > Cullin-based ubiquitylation complexes > CUL3-BTB E3 ubiquitin ligase complexes > BTB/POZ substrate adaptor activities > substrate adaptor (SETH6) (1):
Aqoxy2G03064

Protein homeostasis > ubiquitin-proteasome system > ubiquitin-fold protein conjugation > Cullin-based ubiquitylation complexes > CUL3-BTB E3 ubiquitin ligase complexes > BTB/POZ substrate adaptor activities > substate adaptor (LRB) (2):
Aqoxy5G04033, Aqoxy7G00182

Protein homeostasis > ubiquitin-proteasome system > ubiquitin-fold protein conjugation > Cullin-based ubiquitylation complexes > CUL3-BTB E3 ubiquitin ligase complexes > BTB/POZ substrate adaptor activities > substate adaptor (FBL) (1):
Aqoxy2G01352

Protein homeostasis > ubiquitin-proteasome system > ubiquitin-fold protein conjugation > Cullin-based ubiquitylation complexes > CUL3-BTB E3 ubiquitin ligase complexes > BTB/POZ substrate adaptor activities > substate adaptor (BT) (6):
Aqoxy3G00658, Aqoxy3G01364, Aqoxy5G01598, Aqoxy5G03636, Aqoxy6G02658, Aqoxy6G02661

Protein homeostasis > ubiquitin-proteasome system > ubiquitin-fold protein conjugation > Cullin-based ubiquitylation complexes > CUL3-BTB E3 ubiquitin ligase complexes > BTB/POZ substrate adaptor activities > substate adaptor (BPH1) (1):
Aqoxy3G04247

Protein homeostasis > ubiquitin-proteasome system > ubiquitin-fold protein conjugation > Cullin-based ubiquitylation complexes > CUL3-BTB E3 ubiquitin ligase complexes > BTB/POZ substrate adaptor activities > substrate adaptor (BPM) (3):
Aqoxy1G00843, Aqoxy1G00520, Aqoxy5G00540

Protein homeostasis > ubiquitin-proteasome system > ubiquitin-fold protein conjugation > Cullin-based ubiquitylation complexes > CUL3-BTB E3 ubiquitin ligase complexes > BTB/POZ substrate adaptor activities > substrate adaptor (AHT) (5):
Aqoxy117s002, Aqoxy3G01750, Aqoxy6G00231, Aqoxy1G02820, Aqoxy4G02151

Protein homeostasis > ubiquitin-proteasome system > ubiquitin-fold protein conjugation > Cullin-based ubiquitylation complexes > CUL3-BTB E3 ubiquitin ligase complexes > BTB/POZ substrate adaptor activities > substrate adaptor (NPY) (2):
Aqoxy6G02698, Aqoxy7G03398

Protein homeostasis > ubiquitin-proteasome system > ubiquitin-fold protein conjugation > Cullin-based ubiquitylation complexes > CUL3-BTB E3 ubiquitin ligase complexes > BTB/POZ substrate adaptor activities > substrate adaptor (NCL/NCH) (1):
Aqoxy6G02721
